Amino acids and related molecules in Bifidobacterium stellenboschense DSM 23968
Subsystem of EMBL GEMs Bifidobacterium stellenboschense DSM 23968, a genome-scale metabolic model of Bifidobacterium stellenboschense DSM 23968. It holds 6 reactions and 2 genes.
The model file names no subsystems; reactions are grouped by the subsystem or pathway that their identifiers have in BiGG, VMH, KEGG or MetaCyc, so a group may be only a fragment of its pathway.

- H+ + H2O + 1-(5-Phosphoribosyl)-AMP => 1-(5-Phosphoribosyl)-5-[(5-phosphoribosylamino)methylideneamino]imidazole-4-carboxamide in the cytosol. Phosphoribosyl AMP cyclohydrolase (EC 3.5.4.19), no gene assigned.
- L-Cysteine + H2O => H+ + Hydrogen sulfide + Ammonium + Pyruvate in the cytosol. Tryptophanase  L cysteine (EC 4.4.1.1, 4.4.1.28, 4.4.1.8), encoded by WP_034529025.1.
- Reduced thioredoxin + L methionine R oxide => H2O + L-Methionine + Oxidized thioredoxin in the cytosol. L methionine R oxide reductase  trdrd, encoded by WP_051922986.1.
- Hydrogen peroxide + L-Methionine => H2O + L methionine R oxide in the cytosol. L methionine R oxide  H2O2, encoded by WP_051922986.1.
- 2-Oxoglutarate + L Ornithine => L-Glutamate + L-Glutamate 5-semialdehyde in the cytosol. Ornithine transaminase (EC 2.6.1.13), no gene assigned.
- N2-Acetyl-L-ornithine + L-Glutamate <=> N-Acetyl-L-glutamate + L Ornithine in the cytosol. Ornithine transacetylase (EC 2.3.1.35), no gene assigned.

Genes: WP_051922986.1, WP_034529025.1